# CG33303
Organism: Drosophila melanogaster

Ligands in cell-cell communication lists:
BthD (Selenoprotein BthD): listed by FlyPhoneDB2; other; low rank; prediction